Cell wall organisation > lignin > monolignol biosynthesis > cinnamyl-alcohol dehydrogenase
Triticum turgidum, MapMan bin assignment (PLAZA 5.0)

Identifier: 21.6.1.8
Parent bin: Cell wall organisation > lignin > monolignol biosynthesis

Genes assigned to this bin (2):
- TRITD6Av1G074940
- TRITD6Bv1G079890
